L-methionine biosynthesis via salvage pathway in Halolactibacillus alkaliphilus

Class: Amino-acid biosynthesis. Proteins placed by automatic annotation (unreviewed entries).

Sub-pathway: S-methyl-5-thio-alpha-D-ribose 1-phosphate from S-methyl-5'-thioadenosine (hydrolase route)
Step 1 of 2: adenosylhomocysteine nucleosidase (EC 3.2.2.9); methylthioadenosine nucleosidase (EC 3.2.2.16). Genes: mtnN (HAL01_05240, A0A511WZE5)
  S-methyl-5'-thioadenosine + H2O = 5-(methylsulfanyl)-D-ribose + adenine [RHEA:13617]
  S-adenosyl-L-homocysteine + H2O = S-(5-deoxy-D-ribos-5-yl)-L-homocysteine + adenine [RHEA:17805]
  5'-deoxyadenosine + H2O = 5-deoxy-D-ribose + adenine [RHEA:29859]
